Pathway: Methane metabolism - Streptomyces collinus
KEGG pathway sci00680
Organism: Streptomyces collinus (Prokaryotes > Bacteria > Actinomycetota > Streptomyces)
Genes are placed on KEGG's reference pathway by orthology. The organism may not use every step.
Only part of this genome's gene assignments is listed here.
Class: Metabolism > Energy metabolism

## Serine biosynthesis, glycerate-3P => serine (module M00020, complete in this genome)
1. 3-Phospho-D-glycerate => 3-Phosphonooxypyruvate. 3-Phospho-D-glycerate + NAD+ <=> 3-Phosphonooxypyruvate + NADH + H+ (R01513, EC 1.1.1.95). Catalysed by D-3-phosphoglycerate dehydrogenase / 2-oxoglutarate reductase: B446_25870, B446_27555.
2. 3-Phosphonooxypyruvate => O-Phospho-L-serine. O-Phospho-L-serine + 2-Oxoglutarate <=> 3-Phosphonooxypyruvate + L-Glutamate (R04173, EC 2.6.1.52). Catalysed by phosphoserine aminotransferase: B446_17235.
3. O-Phospho-L-serine => L-Serine. O-Phospho-L-serine + H2O <=> L-Serine + Orthophosphate (R00582, EC 3.1.3.3). Catalysed by phosphoserine phosphatase: B446_09360.

## F420 biosynthesis, archaea (module M00378, partly present)
1. 5-Amino-6-(1-D-ribitylamino)uracil => 5-Amino-5-(4-hydroxybenzyl)-6-(D-ribitylimino)-5,6-dihydrouracil. 5-Amino-6-(1-D-ribitylamino)uracil + L-Tyrosine + S-Adenosyl-L-methionine <=> 5-Amino-5-(4-hydroxybenzyl)-6-(D-ribitylimino)-5,6-dihydrouracil + Iminoglycine + L-Methionine + 5'-Deoxyadenosine (R12161, EC 2.5.1.147). Catalysed by FO synthase: fbiC (B446_16865).
2. 5-Amino-5-(4-hydroxybenzyl)-6-(D-ribitylimino)-5,6-dihydrouracil => 7,8-Didemethyl-8-hydroxy-5-deazariboflavin. 5-Amino-5-(4-hydroxybenzyl)-6-(D-ribitylimino)-5,6-dihydrouracil + S-Adenosyl-L-methionine <=> 7,8-Didemethyl-8-hydroxy-5-deazariboflavin + Ammonia + L-Methionine + 5'-Deoxyadenosine (R12162, EC 4.3.1.32). Catalysed by FO synthase: fbiC.
3. New starting compound: (2S)-2-Phospholactate => (2S)-Lactyl-2-diphospho-5'-guanosine. (2S)-2-Phospholactate + GTP <=> (2S)-Lactyl-2-diphospho-5'-guanosine + Diphosphate (R09397, EC 2.7.7.68). Catalysed by 2-phospho-L-lactate/phosphoenolpyruvate guanylyltransferase: B446_26095.
4. (2S)-Lactyl-2-diphospho-5'-guanosine + 7,8-Didemethyl-8-hydroxy-5-deazariboflavin => Coenzyme F420-0. 7,8-Didemethyl-8-hydroxy-5-deazariboflavin + (2S)-Lactyl-2-diphospho-5'-guanosine <=> Coenzyme F420-0 + GMP (R09398, EC 2.7.8.28). Catalysed by LPPG:FO 2-phospho-L-lactate transferase: B446_15765.
5. Coenzyme F420-0 => Coenzyme F420-1. Coenzyme F420-0 + GTP + L-Glutamate <=> Coenzyme F420-1 + GDP + Orthophosphate (R09399, EC 6.3.2.31). Catalysed by dehydro coenzyme F420 reductase / coenzyme F420-0:L-glutamate ligase / coenzyme F420-1:gamma-L-glutamate ligase: B446_15770.
6. Coenzyme F420-1 => Coenzyme F420. Coenzyme F420-1 + GTP + L-Glutamate <=> Coenzyme F420 + GDP + Orthophosphate (R09400, EC 6.3.2.34). Catalysed by dehydro coenzyme F420 reductase / coenzyme F420-0:L-glutamate ligase / coenzyme F420-1:gamma-L-glutamate ligase: B446_15770.

## Formaldehyde assimilation, ribulose monophosphate pathway (module M00345, partly present)
1. D-Ribulose 5-phosphate + Formaldehyde => D-arabino-Hex-3-ulose 6-phosphate. Reaction R05338.
2. D-arabino-Hex-3-ulose 6-phosphate => D-Fructose 6-phosphate. Reaction R05339.
3. D-Fructose 6-phosphate => D-Fructose 1,6-bisphosphate. ATP + D-Fructose 6-phosphate <=> ADP + D-Fructose 1,6-bisphosphate (R00756, EC 2.7.1.11). Catalysed by ATP-dependent phosphofructokinase / diphosphate-dependent phosphofructokinase: B446_06350, B446_11115, B446_25430.
4. D-Fructose 1,6-bisphosphate <=> D-Glyceraldehyde 3-phosphate. D-Fructose 1,6-bisphosphate <=> Glycerone phosphate + D-Glyceraldehyde 3-phosphate (R01068, EC 4.1.2.13). Catalysed by fructose-bisphosphate aldolase, class II: B446_05445, B446_20015.

## Further reactions
* Glycine => L-Serine. 5,10-Methylenetetrahydrofolate + Glycine + H2O <=> Tetrahydrofolate + L-Serine (R00945, EC 2.1.2.1). Catalysed by glycine hydroxymethyltransferase: B446_22710, B446_25145, glyA (B446_25635).
* 2-Phospho-D-glycerate <=> Phosphoenolpyruvate. 2-Phospho-D-glycerate <=> Phosphoenolpyruvate + H2O (R00658, EC 4.2.1.11). Catalysed by enolase 1/2/3: eno (B446_16070).
* Phosphoenolpyruvate => Oxaloacetate. Orthophosphate + Oxaloacetate <=> H2O + Phosphoenolpyruvate + CO2 (R00345, EC 4.1.1.31). Catalysed by phosphoenolpyruvate carboxylase: B446_16225.
* Oxaloacetate => (S)-Malate. (S)-Malate + NAD+ <=> Oxaloacetate + NADH + H+ (R00342, EC 1.1.1.37). Catalysed by malate dehydrogenase: B446_22630.
* Acetate <=> Acetyl phosphate. ATP + Acetate <=> ADP + Acetyl phosphate (R00315, EC 2.7.2.1). Catalysed by acetate kinase: B446_25420.
* Acetyl phosphate <=> Acetyl-CoA. Acetyl-CoA + Orthophosphate <=> CoA + Acetyl phosphate (R00230, EC 2.3.1.8). Catalysed by phosphate acetyltransferase: B446_25425.
* Acetate <=> Acetyl-CoA. ATP + Acetate + CoA <=> AMP + Diphosphate + Acetyl-CoA (R00235, EC 6.2.1.1). Catalysed by acetyl-CoA synthetase: B446_20425, B446_29110.
* (2R)-3-Sulfolactate => 3-Sulfopyruvate. (2R)-3-Sulfolactate + NAD+ <=> 3-Sulfopyruvate + NADH + H+ (R07136, EC 1.1.1.37). Catalysed by malate dehydrogenase: B446_22630.
* D-Fructose 1,6-bisphosphate => D-Fructose 6-phosphate. D-Fructose 1,6-bisphosphate + H2O <=> D-Fructose 6-phosphate + Orthophosphate (R00762, EC 3.1.3.11). Catalysed by fructose-1,6-bisphosphatase II: glpX (B446_23625).
* L-Serine => 5,10-Methylenetetrahydromethanopterin. L-Serine + 5,6,7,8-Tetrahydromethanopterin <=> 5,10-Methylenetetrahydromethanopterin + Glycine + H2O (R09099, EC 2.1.2.1). Catalysed by glycine hydroxymethyltransferase: B446_22710, B446_25145, glyA.
* 2-Phospho-D-glycerate <=> 3-Phospho-D-glycerate (R01518, EC 5.4.2.11). Catalysed by 2,3-bisphosphoglycerate-dependent phosphoglycerate mutase: gpmA (B446_17815).
* Phosphoenolpyruvate => Enolpyruvoyl-2-diphospho-5'-guanosine. Phosphoenolpyruvate + GTP <=> Enolpyruvoyl-2-diphospho-5'-guanosine + Diphosphate (R12646, EC 2.7.7.105). Catalysed by 2-phospho-L-lactate/phosphoenolpyruvate guanylyltransferase: B446_26095.
* Enolpyruvoyl-2-diphospho-5'-guanosine + 7,8-Didemethyl-8-hydroxy-5-deazariboflavin => Dehydro coenzyme F420-0. Enolpyruvoyl-2-diphospho-5'-guanosine + 7,8-Didemethyl-8-hydroxy-5-deazariboflavin <=> GMP + Dehydro coenzyme F420-0 (R12648, EC 2.7.8.28). Catalysed by LPPG:FO 2-phospho-L-lactate transferase: B446_15765.
* Dehydro coenzyme F420-0 => Coenzyme F420-0. Coenzyme F420-0 + FMN <=> Dehydro coenzyme F420-0 + Reduced FMN (R12720, EC 1.3.8.17). Catalysed by dehydro coenzyme F420 reductase / coenzyme F420-0:L-glutamate ligase / coenzyme F420-1:gamma-L-glutamate ligase: B446_15770.
* Formate => CO2. Formate + NAD+ <=> H+ + CO2 + NADH (R00519, EC 1.17.1.9). Catalysed by formate dehydrogenase major subunit: B446_03810, B446_03815; formate dehydrogenase iron-sulfur subunit: B446_03790; formate dehydrogenase subunit gamma: B446_08690.
* Formaldehyde => Formate. Formaldehyde + NAD+ + H2O <=> Formate + NADH + H+ (R00604, EC 1.2.1.46). Catalysed by glutathione-independent formaldehyde dehydrogenase: B446_01410, B446_06865, B446_31545, B446_33880.
* S-(Hydroxymethyl)glutathione => S-Formylglutathione. S-(Hydroxymethyl)glutathione + NAD+ <=> S-Formylglutathione + NADH + H+ (R06983, EC 1.1.1.284). Catalysed by S-(hydroxymethyl)glutathione dehydrogenase / alcohol dehydrogenase: B446_08855, B446_12070.

## Modules complete in this genome
* Serine biosynthesis, glycerate-3P => serine (M00020)
